Organism: Homo sapiens
Evidence: text mining, prediction, high-throughput screens or automatic expansion of pathway diagrams; not curated as such by hand

Text-mined or predicted regulation:
RGS4 (Regulator of G protein signaling 4) acts on [this gene product] [REACH; PMID 31380505]
JUN (Transcription factor Jun) induces transcription of [this gene product] [GEREDB; PMID 12529250]
NFKB1 (Nuclear factor NF-kappa-B p105 subunit) induces transcription of [this gene product] [ExTRI; PMID 23525112]
STAT3 (Signal transducer and activator of transcription 3) induces transcription of [this gene product] [GEREDB; PMID 12529250]
TP53 (Cellular tumor antigen p53) induces transcription of [this gene product] [ExTRI, PAZAR, DoRothEA confidence D; PMID 23976973]
VDR (Vitamin D3 receptor) induces transcription of [this gene product] [ExTRI; PMID 23385000]
Transcription factors without a cited paper, each regulates transcription of [this gene product]: CEBPA, E2F1, EGR1, FOXA1, GATA2, GATA3, HNF4A, RUNX1, SPI1, STAT1, TFAP2C [PAZAR, DoRothEA confidence D]; CTCF, ESR1 [PAZAR, ReMap, DoRothEA confidence B]; FOXO1, HIF1A, HNF1B, PAX8, TEAD1, XBP1 [ReMap, DoRothEA confidence D]; PGR, TCF4 [ARACNe-GTEx, ReMap, DoRothEA confidence C]
Phosphorylation at Ser28 by RGS4 [REACH; PMID 31380505]
Phosphorylation at Ser282 by [this gene product] [REACH, Sparser; PMID 24613710]

Target: TRPC6
Identifier: Q9Y210
Protein name: Short transient receptor potential channel 6